# Acarbose and validamycin biosynthesis - Nocardioides jishulii
KEGG pathway noi00525
Organism: Nocardioides jishulii (Prokaryotes > Bacteria > Actinomycetota > Nocardioides)
The steps and any description are KEGG's general ones. This genome's genes are matched to them by orthology.
Only part of this genome's gene assignments is listed here.
Class: Metabolism > Biosynthesis of other secondary metabolites

## Reactions
D-Glucose 1-phosphate => dTDP-glucose. dTTP + D-Glucose 1-phosphate <=> Diphosphate + dTDP-glucose (R02328, EC 2.7.7.24). Catalysed by glucose-1-phosphate thymidylyltransferase: rfbA (FCL41_02245).
dTDP-glucose => dTDP-4-oxo-6-deoxy-D-glucose. dTDP-glucose <=> dTDP-4-oxo-6-deoxy-D-glucose + H2O (R06513, EC 4.2.1.46). Catalysed by dTDP-glucose 4,6-dehydratase: rfbB (FCL41_02230).
